# Biosynthesis of various plant secondary metabolites - Clavibacter nebraskensis
KEGG pathway cmc00999
Organism: Clavibacter nebraskensis (Prokaryotes > Bacteria > Actinomycetota > Clavibacter)
Genes are placed on KEGG's reference pathway by orthology. The organism may not use every step.
Class: Metabolism > Biosynthesis of other secondary metabolites

Reactions:
L-Methionine => S-Adenosyl-L-methionine. Orthophosphate + Diphosphate + S-Adenosyl-L-methionine <=> ATP + L-Methionine + H2O (R00177, EC 2.5.1.6). Catalysed by S-adenosylmethionine synthetase: metK (CMN_01757).
cis-beta-D-Glucosyl-2-hydroxycinnamate => cis-2-Hydroxycinnamate. cis-beta-D-Glucosyl-2-hydroxycinnamate + H2O <=> cis-2-Hydroxycinnamate + D-Glucose (R04998, EC 3.2.1.21). Catalysed by beta-glucosidase: bglK (CMN_01005), CMN_00909; beta-glucosidase: bglJ (CMN_00845), bglL (CMN_02224).

Compounds on the reference map, across all species:
S-Adenosyl-L-methionine; Acetyl-CoA; Oxaloacetate; L-Aspartate; L-Methionine; Phosphoenolpyruvate; L-Tryptophan; L-Phenylalanine; L-Tyrosine; Malonyl-CoA; Anthranilate; Agmatine; p-Coumaroyl-CoA; Chorismate; Prephenate; Caffeoyl-CoA; Geranylgeranyl diphosphate; Feruloyl-CoA; trans-Cinnamate; trans,trans-Farnesyl diphosphate; Indole; Shikimate; Coniferyl alcohol; Squalene; Bergaptol; Xanthotoxol; (S)-2,3-Epoxysqualene; 1-O-Galloyl-beta-D-glucose; 3-(2-Hydroxyphenyl)propanoate; Gallate; Scopolin; Bergapten; Scopoletin; trans-2-Hydroxycinnamate; Xanthotoxin; Isopimpinellin; Dihydrocoumarin; 3-Dehydroshikimate; 5-Hydroxyxanthotoxin; Indoleglycerol phosphate; p-Coumaroylagmatine; Pentagalloylglucose; DIMBOA-glucoside; trans-beta-D-Glucosyl-2-hydroxycinnamate; Nicotianamine; (+)-Pinoresinol; cis-2-Hydroxycinnamate; cis-beta-D-Glucosyl-2-hydroxycinnamate; Coumarin; Zeaxanthin; Dronabinol; Cannabidiol; Gramine; Hordatine A; Hordatine B; Crocetin; Crocin; beta-Amyrin; Echinocystic acid; Ginsenoside Rg1; Quillaic acid; Angelicin; Esculetin; Fraxetin; Marmesin; Psoralen; Scoparone; Umbelliferone; Deoxypodophyllotoxin; Dihydroanhydropodorhizol; Lariciresinol; Matairesinol; Cannabidiolic acid; Podophyllotoxin; 3-Hydroxyindolin-2-one; Indolin-2-one; 2'-Deoxymugineic acid; 3''-Deamino-3''-oxonicotianamine; Mugineic acid; 3-Epihydroxymugineic acid; 3-Epihydroxy-2'-deoxymugineic acid; HBOA; DIBOA; DIBOA-glucoside; Picrocrocin; Safranal; Oleanolic acid; trans-Crocetin (beta-D-glucosyl) (beta-D-gentibiosyl) ester; TRIBOA-glucoside; Isoscopoletin; Osthenol; Demethylsuberosin; Secoisolariciresinol; Feruloylagmatine; (+)-Columbianetin; Crocetin dialdehyde; (3S)-3-Hydroxycyclocitral; Dammarenediol-II; beta-D-Glucosyl crocetin; Bis(beta-D-glucosyl) crocetin; beta-D-Gentiobiosyl crocetin; Cannabigerolate; 3,5,7-Trioxododecanoyl-CoA; 2,4-Dihydroxy-6-pentylbenzoate; (-)-Lariciresinol; (-)-Pinoresinol; (+)-Secoisolariciresinol; Ginsenoside Rb1; Protopanaxadiol; Protopanaxatriol; Ginsenoside Rd; Ginsenoside Rg3; Ginsenoside F2; Ginsenoside F1; beta-Citraurin; Bursehernin; (-)-5'-Demethylyatein; Pluviatolide; 6-Hydroxyferuloyl-CoA; 3-(Aminomethyl)indole; (1H-Indol-3-yl)-N-methylmethanamine; Delta9-Tetrahydrocannabinolate; Sideretin; 2,4-Dihydroxycinnamoyl-CoA; Ginsenoside C-K; (20S)-Ginsenoside Rh2; Ginsenoside Rh1; Bergamottin; Epoxybergamottin; 6',7'-Dihydroxybergamottin; 3,5-Dehydroshikimate; 5,8-Dihydroxypsoralen; 8-Hydroxybergapten; 6,7,8-Trihydroxycoumarin; Quillaic acid 3-O-beta-D-glucuronide; Quillaic acid 3-O-beta-D-galactosyl-1,2-beta-D-glucuronide; Quillaic acid 3-O-beta-D-xylosyl-1,3-(beta-D-galactosyl-1,2)-beta-D-glucuronide; Quillaic acid 3-O-alpha-L-rhamnosyl-1,3-(beta-D-galactosyl-1,2)-beta-D-glucuronide; Quillaic acid 3-O-beta-D-xylosyl-1,3-(beta-D-galactosyl-1,2)-beta-D-glucuronide-28-O-beta-D-fucoside; Quillaic acid 3-O-alpha-L-rhamnosyl-1,3-(beta-D-galactosyl-1,2)-beta-D-glucuronide-28-O-beta-D-fucoside; Quillaic acid 3-O-beta-D-xylosyl-1,3-(beta-D-galactosyl-1,2)-beta-D-glucuronide-28-O-alpha-L-rhamnosyl-1,2-beta-D-fucoside; Quillaic acid 3-O-alpha-L-rhamnosyl-1,3-(beta-D-galactosyl-1,2)-beta-D-glucuronide-28-O-alpha-L-rhamnosyl-1,2-beta-D-fucoside; Quillaic acid 3-O-beta-D-xylosyl-1,3-(beta-D-galactosyl-1,2)-beta-D-glucuronide-28-O-beta-D-xylosyl-1,4-alpha-L-rhamnosyl-1,2-beta-D-fucoside; Quillaic acid 3-O-alpha-L-rhamnosyl-1,3-(beta-D-galactosyl-1,2)-beta-D-glucuronide-28-O-beta-D-xylosyl-1,4-alpha-L-rhamnosyl-1,2-beta-D-fucoside; Quillaic acid 3-O-beta-D-xylosyl-1,3-(beta-D-galactosyl-1,2)-beta-D-glucuronide-28-O-beta-D-xylosyl-1,3-beta-D-xylosyl-1,4-alpha-L-rhamnosyl-1,2-beta-D-fucoside; Quillaic acid 3-O-alpha-L-rhamnosyl-1,3-(beta-D-galactosyl-1,2)-beta-D-glucuronide-28-O-beta-D-xylosyl-1,3-beta-D-xylosyl-1,4-alpha-L-rhamnosyl-1,2-beta-D-fucoside; Quillaic acid 3-O-beta-D-xylosyl-1,3-(beta-D-galactosyl-1,2)-beta-D-glucuronide-28-O-beta-D-apiosyl-1,3-beta-D-xylosyl-1,4-alpha-L-rhamnosyl-1,2-beta-D-fucoside; Quillaic acid 3-O-alpha-L-rhamnosyl-1,3-(beta-D-galactosyl-1,2)-beta-D-glucuronide-28-O-beta-D-apiosyl-1,3-beta-D-xylosyl-1,4-alpha-L-rhamnosyl-1,2-beta-D-fucoside; Quillaic acid 3-O-beta-D-xylosyl-1,3-(beta-D-galactosyl-1,2)-beta-D-glucuronide 28-O-beta-D-apiosyl-1,3-beta-D-xylosyl-1,4-(beta-D-glucosyl-1,3)-alpha-L-rhamnosyl-1,2-(alpha-L-rhamnosyl-1,3)-4-O-acetyl-beta-D-fucoside

Related pathways:
Glycolysis / Gluconeogenesis; Citrate cycle (TCA cycle); Cysteine and methionine metabolism; Phenylalanine, tyrosine and tryptophan biosynthesis; Terpenoid backbone biosynthesis
